Pathway: Selenocompound metabolism - Solenopsis invicta (red fire ant)
KEGG pathway soc00450
Organism: Solenopsis invicta (red fire ant) (Eukaryotes > Animals > Insects > Hymenoptera)
Projected from a reference pathway through KEGG orthologs, so not all of it need apply to this organism.
Class: Metabolism > Metabolism of other amino acids

## Reactions
- Hydrogen selenide => Selenophosphoric acid. ATP + Hydrogen selenide + H2O <=> AMP + Selenophosphoric acid + Orthophosphate (R03595, EC 2.7.9.3). Catalysed by selenide, water dikinase: 105201196, Sps1 (105207518).
- O-Phosphoseryl-tRNA(Sec) + Selenophosphoric acid => L-Selenocysteinyl-tRNA(Sec). O-Phosphoseryl-tRNA(Sec) + Selenophosphoric acid + H2O <=> L-Selenocysteinyl-tRNA(Sec) + 2 Orthophosphate (R08224, EC 2.9.1.2). Catalysed by O-phospho-L-seryl-tRNASec:L-selenocysteinyl-tRNA synthase: SecS (105201120).
- Selenate => Adenylyl selenate. ATP + Selenate <=> Diphosphate + Adenylyl selenate (R04929, EC 2.7.7.4). Catalysed by 3'-phosphoadenosine 5'-phosphosulfate synthase: 105201099, Papss (105201283).
- Se-Methyl-L-selenocysteine => Methaneselenol. Se-Methyl-L-selenocysteine + H2O <=> Pyruvate + Ammonia + Methaneselenol (R09366, EC 4.4.1.1, 4.4.1.13). Catalysed by kynurenine---oxoglutarate transaminase / cysteine-S-conjugate beta-lyase / glutamine---phenylpyruvate transaminase: Kyat (105199950); cystathionine gamma-lyase: Cth (105193104).
- Se-Methyl-L-selenocysteine => Methylselenopyruvate. Se-Methyl-L-selenocysteine + 4-Methylthio-2-oxobutanoic acid <=> Methylselenopyruvate + L-Methionine (R09373, EC 2.6.1.-). Catalysed by kynurenine---oxoglutarate transaminase / cysteine-S-conjugate beta-lyase / glutamine---phenylpyruvate transaminase: Kyat.
- L-Selenocystathionine => Selenohomocysteine. L-Selenocystathionine + H2O <=> Selenohomocysteine + Ammonia + Pyruvate (R04941, EC 4.4.1.13). Catalysed by kynurenine---oxoglutarate transaminase / cysteine-S-conjugate beta-lyase / glutamine---phenylpyruvate transaminase: Kyat.
- L-Selenomethionine => Methaneselenol. L-Selenomethionine + H2O <=> Methaneselenol + Ammonia + 2-Oxobutanoate (R04770, EC 4.4.1.1). Catalysed by cystathionine gamma-lyase: Cth.
- L-Selenomethionine => Selenomethionyl-tRNA(Met). ATP + L-Selenomethionine + tRNA(Met) <=> AMP + Diphosphate + Selenomethionyl-tRNA(Met) (R04773, EC 6.1.1.10). Catalysed by methionyl-tRNA synthetase: MetRS-m (105206505), MetRS (105207708).
- Selenite => Hydrogen selenide. Hydrogen selenide + 3 NADP+ + 3 H2O <=> Selenite + 3 NADPH + 5 H+ (R03596, EC 1.8.1.9). Catalysed by thioredoxin reductase (NADPH): Trxr1 (105201942).
- Methylselenic acid => Methaneselenol. 2 NADPH + 2 H+ + Methylselenic acid <=> 2 NADP+ + 2 H2O + Methaneselenol (R09372, EC 1.8.1.9). Catalysed by thioredoxin reductase (NADPH): Trxr1.
